Nitrate reduction (assimilation) in Venturia nashicola

Class: Nitrogen metabolism. Proteins placed by automatic annotation (unreviewed entries).

Member: nitrite reductase [NAD(P)H] (EC 1.7.1.4); nitrite reductase (NADH) (EC 1.7.1.15). Genes: E6O75_ATG01339 (A0A4Z1PLF6)
  NH4(+) + 3 NAD(+) + 2 H2O = nitrite + 3 NADH + 5 H(+) [RHEA:24628]
  NH4(+) + 3 NADP(+) + 2 H2O = nitrite + 3 NADPH + 5 H(+) [RHEA:24632]
